Aminoacyl-tRNA biosynthesis - Rhizobium indigoferae
KEGG pathway rif00970
Organism: Rhizobium indigoferae (Prokaryotes > Bacteria > Alphaproteobacteria > Rhizobium)
Derived from the reference map by orthology, which does not show that the pathway is active here.
Only part of this genome's gene assignments is listed here.
Class: Genetic Information Processing > Translation

Reactions:
  L-Tyrosine => L-Tyrosyl-tRNA(Tyr). ATP + L-Tyrosine + tRNA(Tyr) <=> AMP + Diphosphate + L-Tyrosyl-tRNA(Tyr) (R02918, EC 6.1.1.1). Catalysed by tyrosyl-tRNA synthetase: tyrS (U5G49_002136), tyrS (U5G49_002565).
  L-Alanine => L-Alanyl-tRNA. ATP + L-Alanine + tRNA(Ala) <=> AMP + Diphosphate + L-Alanyl-tRNA (R03038, EC 6.1.1.7). Catalysed by alanyl-tRNA synthetase: alaS (U5G49_002189).
  L-Arginine => L-Arginyl-tRNA(Arg). ATP + L-Arginine + tRNA(Arg) <=> AMP + Diphosphate + L-Arginyl-tRNA(Arg) (R03646, EC 6.1.1.19). Catalysed by arginyl-tRNA synthetase: argS (U5G49_001651), argS (U5G49_003260).
  L-Asparaginyl-tRNA(Asn) => L-Aspartyl-tRNA(Asn). L-Asparaginyl-tRNA(Asn) + L-Glutamate + Orthophosphate + ADP <=> L-Aspartyl-tRNA(Asn) + L-Glutamine + ATP + H2O (R04212, EC 6.3.5.6). Catalysed by aspartyl-tRNA(Asn)/glutamyl-tRNA(Gln) amidotransferase subunit A: gatA (U5G49_001688), U5G49_004615; aspartyl-tRNA(Asn)/glutamyl-tRNA(Gln) amidotransferase subunit B: gatB (U5G49_001693); aspartyl-tRNA(Asn)/glutamyl-tRNA(Gln) amidotransferase subunit C: gatC (U5G49_001687).
  L-Cysteine => L-Cysteinyl-tRNA(Cys). ATP + L-Cysteine + tRNA(Cys) <=> AMP + Diphosphate + L-Cysteinyl-tRNA(Cys) (R03650, EC 6.1.1.16). Catalysed by cysteinyl-tRNA synthetase: cysS (U5G49_001219).
  Glutaminyl-tRNA => L-Glutamyl-tRNA(Gln). Glutaminyl-tRNA + L-Glutamate + Orthophosphate + ADP <=> L-Glutamyl-tRNA(Gln) + L-Glutamine + ATP + H2O (R03905, EC 6.3.5.7). Catalysed by aspartyl-tRNA(Asn)/glutamyl-tRNA(Gln) amidotransferase subunit A: gatA, U5G49_004615; aspartyl-tRNA(Asn)/glutamyl-tRNA(Gln) amidotransferase subunit B: gatB; aspartyl-tRNA(Asn)/glutamyl-tRNA(Gln) amidotransferase subunit C: gatC.
  Glycine => Glycyl-tRNA(Gly). ATP + Glycine + tRNA(Gly) <=> AMP + Diphosphate + Glycyl-tRNA(Gly) (R03654, EC 6.1.1.14). Catalysed by glycyl-tRNA synthetase alpha chain: U5G49_000570; glycyl-tRNA synthetase beta chain: glyS (U5G49_000578); glycyl-tRNA synthetase: U5G49_002210.
  L-Histidine => L-Histidyl-tRNA(His). ATP + L-Histidine + tRNA(His) <=> AMP + Diphosphate + L-Histidyl-tRNA(His) (R03655, EC 6.1.1.21). Catalysed by histidyl-tRNA synthetase: hisS (U5G49_000504).
  L-Isoleucine => L-Isoleucyl-tRNA(Ile). ATP + L-Isoleucine + tRNA(Ile) <=> AMP + Diphosphate + L-Isoleucyl-tRNA(Ile) (R03656, EC 6.1.1.5). Catalysed by isoleucyl-tRNA synthetase: ileS (U5G49_000516).
  L-Leucine => L-Leucyl-tRNA. ATP + L-Leucine + tRNA(Leu) <=> AMP + Diphosphate + L-Leucyl-tRNA (R03657, EC 6.1.1.4). Catalysed by leucyl-tRNA synthetase: leuS (U5G49_002347), leuS (U5G49_004373).
  L-Lysine => L-Lysyl-tRNA. ATP + L-Lysine + tRNA(Lys) <=> AMP + Diphosphate + L-Lysyl-tRNA (R03658, EC 6.1.1.6). Catalysed by lysyl-tRNA synthetase, class II: lysS (U5G49_003805).
  L-Methionine => L-Methionyl-tRNA. ATP + L-Methionine + tRNA(Met) <=> AMP + Diphosphate + L-Methionyl-tRNA (R03659, EC 6.1.1.10). Catalysed by methionyl-tRNA synthetase: metG (U5G49_000607), metG (U5G49_002020).
  L-Methionyl-tRNA + 10-Formyltetrahydrofolate <=> Tetrahydrofolate + N-Formylmethionyl-tRNA (R03940, EC 2.1.2.9). Catalysed by methionyl-tRNA formyltransferase: fmt (U5G49_000062).
  L-Phenylalanine => L-Phenylalanyl-tRNA(Phe). ATP + L-Phenylalanine + tRNA(Phe) <=> AMP + Diphosphate + L-Phenylalanyl-tRNA(Phe) (R03660, EC 6.1.1.20). Catalysed by phenylalanyl-tRNA synthetase alpha chain: pheS (U5G49_004653); phenylalanyl-tRNA synthetase beta chain: pheT (U5G49_004654).
  L-Proline => L-Prolyl-tRNA(Pro). ATP + L-Proline + tRNA(Pro) <=> AMP + Diphosphate + L-Prolyl-tRNA(Pro) (R03661, EC 6.1.1.15). Catalysed by prolyl-tRNA synthetase: U5G49_001418.
  L-Serine => L-Seryl-tRNA(Ser). ATP + L-Serine + tRNA(Ser) <=> AMP + Diphosphate + L-Seryl-tRNA(Ser) (R03662, EC 6.1.1.11). Catalysed by seryl-tRNA synthetase: serS (U5G49_001659).
  L-Threonine => L-Threonyl-tRNA(Thr). ATP + L-Threonine + tRNA(Thr) <=> AMP + Diphosphate + L-Threonyl-tRNA(Thr) (R03663, EC 6.1.1.3). Catalysed by threonyl-tRNA synthetase: thrS (U5G49_002066).
  L-Tryptophan => L-Tryptophanyl-tRNA(Trp). ATP + L-Tryptophan + tRNA(Trp) <=> AMP + Diphosphate + L-Tryptophanyl-tRNA(Trp) (R03664, EC 6.1.1.2). Catalysed by tryptophanyl-tRNA synthetase: trpS (U5G49_000028).
  L-Valine => L-Valyl-tRNA(Val). ATP + L-Valine + tRNA(Val) <=> AMP + Diphosphate + L-Valyl-tRNA(Val) (R03665, EC 6.1.1.9). Catalysed by valyl-tRNA synthetase: U5G49_001644.
  L-Aspartate => L-Aspartyl-tRNA(Asp). tRNA(Asp) + L-Aspartate + ATP <=> L-Aspartyl-tRNA(Asp) + Diphosphate + AMP (R05577, EC 6.1.1.12). Catalysed by aspartyl-tRNA synthetase: aspS (U5G49_001293).
  L-Glutamate => L-Glutamyl-tRNA(Glu). tRNA(Glu) + L-Glutamate + ATP <=> L-Glutamyl-tRNA(Glu) + Diphosphate + AMP (R05578, EC 6.1.1.17). Catalysed by glutamyl-tRNA synthetase: gltX (U5G49_003804).
  L-Serine => L-Seryl-tRNA(Sec). ATP + L-Serine + tRNA(Sec) <=> AMP + Diphosphate + L-Seryl-tRNA(Sec) (R08218, EC 6.1.1.11). Catalysed by seryl-tRNA synthetase: serS.

Other genes on the map:
  U5G49_003033: tRNA-Ile [K14230]
  U5G49_001452: tRNA-Tyr [K14236]
